GTP Degradation and Molybdenum Cofactor Biosynthesis (SMP0457344)

Organism: Pseudoflavonifractor capillosus ATCC 29799
Category: Metabolite Pathway / Metabolic
Propagated by homology from SMP0001902

Description
GTP, produced in the nucleotide de novo biosyntheis pathway, interacts with a water molecule through a GTP cyclohydrolase resulting in a formate, hydrogen ion and a 7,8-dihydroneopterin 3'-triphosphate. The latter compound interacts with a water molecule through a dihydroneopterin triphosphate pyrophosphohydrolase resulting in the release of a pyrophosphate, a hydrogen ion and a 7,8-dihydroneopterin 3'-phosphate. The latter compound interacts with water spontaneously resulting in the release of a phosphate and a 7,8 dihydroneopterin. The latter compound interacts with a dihydroneopterin aldolase resulting in the release of a glycolaldehyde and a 6-hydroxymethyl-7,8-dihydropterin. This compound then is then diphosphorylated by reacting with a ATP driven 6-hydroxymethyl-7,8-dihydropterin pyrophosphokinase resulting in the release of a hydrogen ion, an AMP and 6-hydroxymethyl-7,8-dihydropterin diphosphate. GTP interacts with a cyclic pyranopterin monophosphate synthase resulting in the release of a diphosphate and a cyclic pyranopterin phosphate. The latter compound interacts with a thiocarboxylated small subunit of molybdopterin synthase (a protein) and a water molecule through a molybdopterin synthase resulting in the release of 4 hydrogen ions, 2 small subunits of molybdopterin synthase and a molybdopterin. The molybdopterin interacts with an ATP and a hydrogen ion through a molybdopterin adenylyltransferase resulting in the release of a diphosphate and a molybdopterin adenine dinucleotide. The latter compound is then metabolized by a hydrogen ion and a molybdate through a molybdopterin molybdenumtransferase resulting in the release of an AMP, a water molecule and a molybdopterin cofactor. The molybdopterin cofactor can procede to the guanylyl molybdenum cofactor biosynthesis pathway or it can be metabolized into a cytidylyl molybdenum cofactor by interacting with a CTP and a hydrogen ion through a molybdenym cofactor cytidylyltransferase resulting in the release of a pyrophosphate and a cytidyllyl molybdenum cofactor

Proteins
Transporter; ATP-dependent DNA helicase recG

Genes in the diagram
BACCAP_00633, BACCAP_04517, recG, BACCAP_02854, BACCAP_00969, BACCAP_01443, BACCAP_02387, BACCAP_04742, cinA, ribF

Compounds and other labels in the diagram
(2-amino-4-hydroxy-7,8-dihydropteridin-6-yl)methyl diphosphate; 6-hydroxymethyl-7,8-dihydropterin; 7,8-Dihydroneopterin; 7,8-dihydroneopterin 3'-phosphate; 7,8-dihydroneopterin 3'-triphosphate; 8-Oxo-dGTP; Adenosine monophosphate; Adenosine triphosphate; Adenylyl-molybdopterin; Cyclic pyranopterin monophosphate; Cytidine triphosphate; Cytidylyl molybdenum cofactor; Formic acid; Glycolaldehyde; Guanosine triphosphate; Hydrogen Ion; Magnesium; Molybdate; molybdenum cofactor; Molybdopterin; Molybdopterin guanine dinucleotide; Phosphate; Protein; Pyrophosphate; Riboflavin; thiocarboxylated small subunit of molybdopterin synthase; Water